Citrate cycle (TCA cycle) - Vanderwaltozyma polyspora
KEGG pathway vpo00020
Organism: Vanderwaltozyma polyspora (Eukaryotes > Fungi > Ascomycetes > Saccharomycetes)
The steps and any description are KEGG's general ones. This genome's genes are matched to them by orthology.
Class: Metabolism > Carbohydrate metabolism

## Citrate cycle (TCA cycle, Krebs cycle) (module M00009, complete in this genome)
1. Acetyl-CoA + Oxaloacetate <=> Citrate. Citrate + CoA <=> Acetyl-CoA + H2O + Oxaloacetate (R00351, EC 2.3.3.1). Catalysed by citrate synthase: Kpol_1014p7, Kpol_354p6.
2. Citrate <=> Isocitrate. Citrate <=> cis-Aconitate + H2O (R01325, EC 4.2.1.3). Catalysed by aconitate hydratase: Kpol_1026p29. Then: Isocitrate <=> cis-Aconitate + H2O (R01900, EC 4.2.1.3). Catalysed by aconitate hydratase: Kpol_1026p29. Alternatively: Citrate <=> Isocitrate (R01324, EC 4.2.1.3). Catalysed by aconitate hydratase: Kpol_1026p29.
3. Isocitrate => 2-Oxoglutarate. Isocitrate + NADP+ <=> Oxalosuccinate + NADPH + H+ (R01899, EC 1.1.1.42). Catalysed by isocitrate dehydrogenase: Kpol_1048p70, Kpol_1055p78. Then: Oxalosuccinate <=> 2-Oxoglutarate + CO2 (R00268, EC 1.1.1.42). Catalysed by isocitrate dehydrogenase: Kpol_1048p70, Kpol_1055p78. Alternatively: Isocitrate + NADP+ <=> 2-Oxoglutarate + CO2 + NADPH + H+ (R00267, EC 1.1.1.42). Catalysed by isocitrate dehydrogenase: Kpol_1048p70, Kpol_1055p78. Alternatively: Isocitrate + NAD+ <=> 2-Oxoglutarate + CO2 + NADH + H+ (R00709, EC 1.1.1.41). Catalysed by isocitrate dehydrogenase (NAD+): Kpol_1039p35, Kpol_440p12, Kpol_543p8.
4. 2-Oxoglutarate + Enzyme N6-(lipoyl)lysine => [Dihydrolipoyllysine-residue succinyltransferase] S-succinyldihydrolipoyllysine. 2-Oxoglutarate + Thiamin diphosphate <=> 3-Carboxy-1-hydroxypropyl-ThPP + CO2 (R00621, EC 1.2.4.2). Catalysed by 2-oxoglutarate dehydrogenase E1 component: Kpol_1039p16. Then: 3-Carboxy-1-hydroxypropyl-ThPP + Enzyme N6-(lipoyl)lysine <=> [Dihydrolipoyllysine-residue succinyltransferase] S-succinyldihydrolipoyllysine + Thiamin diphosphate (R03316, EC 1.2.4.2). Catalysed by 2-oxoglutarate dehydrogenase E1 component: Kpol_1039p16. Alternatively: 2-Oxoglutarate + Enzyme N6-(lipoyl)lysine <=> [Dihydrolipoyllysine-residue succinyltransferase] S-succinyldihydrolipoyllysine + CO2 (R01700, EC 1.2.4.2). Catalysed by 2-oxoglutarate dehydrogenase E1 component: Kpol_1039p16.
5. [Dihydrolipoyllysine-residue succinyltransferase] S-succinyldihydrolipoyllysine <=> Succinyl-CoA + Enzyme N6-(dihydrolipoyl)lysine. Succinyl-CoA + Enzyme N6-(dihydrolipoyl)lysine <=> CoA + [Dihydrolipoyllysine-residue succinyltransferase] S-succinyldihydrolipoyllysine (R02570, EC 2.3.1.61). Catalysed by 2-oxoglutarate dehydrogenase E2 component (dihydrolipoamide succinyltransferase): Kpol_344p5.
6. Enzyme N6-(dihydrolipoyl)lysine <=> Enzyme N6-(lipoyl)lysine. Enzyme N6-(dihydrolipoyl)lysine + NAD+ <=> Enzyme N6-(lipoyl)lysine + NADH + H+ (R07618, EC 1.8.1.4). Catalysed by dihydrolipoyl dehydrogenase: Kpol_1011p13.
7. Succinyl-CoA <=> Succinate. GTP + Succinate + CoA <=> GDP + Orthophosphate + Succinyl-CoA (R00432, EC 6.2.1.4). Catalysed by succinyl-CoA synthetase alpha subunit: Kpol_440p13; succinyl-CoA synthetase beta subunit: Kpol_1050p74. Alternatively: ITP + Succinate + CoA <=> IDP + Orthophosphate + Succinyl-CoA (R00727, EC 6.2.1.4). Catalysed by succinyl-CoA synthetase alpha subunit: Kpol_440p13; succinyl-CoA synthetase beta subunit: Kpol_1050p74.
8. Succinate <=> Fumarate. Quinone + Succinate <=> Hydroquinone + Fumarate (R02164, EC 1.3.5.1). Catalysed by succinate dehydrogenase (ubiquinone) flavoprotein subunit: Kpol_543p66; succinate dehydrogenase (ubiquinone) iron-sulfur subunit: Kpol_1070p4, Kpol_388p3; succinate dehydrogenase (ubiquinone) cytochrome b560 subunit: Kpol_1018p147; succinate dehydrogenase (ubiquinone) membrane anchor subunit: Kpol_1024p21.
9. Fumarate <=> (S)-Malate. (S)-Malate <=> Fumarate + H2O (R01082, EC 4.2.1.2). Catalysed by fumarate hydratase, class II: Kpol_1032p4, Kpol_1045p76.
10. (S)-Malate <=> Oxaloacetate. (S)-Malate + NAD+ <=> Oxaloacetate + NADH + H+ (R00342, EC 1.1.1.37). Catalysed by malate dehydrogenase: Kpol_1020p28, Kpol_1041p28, Kpol_1073p7, Kpol_1076p4.

## Pyruvate oxidation, pyruvate => acetyl-CoA (module M00307, complete in this genome)
1. Pyruvate + Thiamin diphosphate => 2-(alpha-Hydroxyethyl)thiamine diphosphate. Pyruvate + Thiamin diphosphate <=> 2-(alpha-Hydroxyethyl)thiamine diphosphate + CO2 (R00014, EC 1.2.4.1). Catalysed by pyruvate dehydrogenase E1 component subunit alpha: Kpol_1052p41; pyruvate dehydrogenase E1 component subunit beta: Kpol_534p45.
2. 2-(alpha-Hydroxyethyl)thiamine diphosphate + Enzyme N6-(lipoyl)lysine <=> [Dihydrolipoyllysine-residue acetyltransferase] S-acetyldihydrolipoyllysine + Thiamin diphosphate (R03270, EC 1.2.4.1). Catalysed by pyruvate dehydrogenase E1 component subunit alpha: Kpol_1052p41; pyruvate dehydrogenase E1 component subunit beta: Kpol_534p45.
3. [Dihydrolipoyllysine-residue acetyltransferase] S-acetyldihydrolipoyllysine <=> Acetyl-CoA + Enzyme N6-(dihydrolipoyl)lysine. Acetyl-CoA + Enzyme N6-(dihydrolipoyl)lysine <=> CoA + [Dihydrolipoyllysine-residue acetyltransferase] S-acetyldihydrolipoyllysine (R02569, EC 2.3.1.12). Catalysed by pyruvate dehydrogenase E2 component (dihydrolipoyllysine-residue acetyltransferase): Kpol_1039p7.
- Alternative to steps 1-3: Pyruvate => Acetyl-CoA. Pyruvate + CoA + NAD+ <=> Acetyl-CoA + CO2 + NADH + H+ (R00209, EC 1.2.1.104). Catalysed by pyruvate dehydrogenase E1 component subunit alpha: Kpol_1052p41; pyruvate dehydrogenase E1 component subunit beta: Kpol_534p45; dihydrolipoyl dehydrogenase: Kpol_1011p13; pyruvate dehydrogenase E2 component (dihydrolipoyllysine-residue acetyltransferase): Kpol_1039p7.
4. Enzyme N6-(dihydrolipoyl)lysine <=> Enzyme N6-(lipoyl)lysine. Reaction R07618 (Kpol_1011p13), as in step 6 of module M00009.

## Further reactions
- Oxaloacetate => Phosphoenolpyruvate. ATP + Oxaloacetate <=> ADP + Phosphoenolpyruvate + CO2 (R00341, EC 4.1.1.49). Catalysed by phosphoenolpyruvate carboxykinase (ATP): Kpol_1043p75.
- Pyruvate => Oxaloacetate. ATP + Pyruvate + HCO3- <=> ADP + Orthophosphate + Oxaloacetate (R00344, EC 6.4.1.1). Catalysed by pyruvate carboxylase: Kpol_461p4, Kpol_534p47.

## Modules complete in this genome
- Citrate cycle, first carbon oxidation, oxaloacetate => 2-oxoglutarate (M00010)
- Citrate cycle, second carbon oxidation, 2-oxoglutarate => oxaloacetate (M00011)
- Gluconeogenesis, oxaloacetate => fructose-6P (M00003)
- Citrate cycle (TCA cycle, Krebs cycle) (M00009)
- Pyruvate oxidation, pyruvate => acetyl-CoA (M00307)
